CTP biosynthesis via salvage pathway in Acetoanaerobium sticklandii DSM 519

Class: Pyrimidine metabolism. Proteins placed by automatic annotation (unreviewed entries).

Sub-pathway: CTP from cytidine
Step 1 of 3: uridine/cytidine kinase (EC 2.7.1.48). Genes: udk (CLOST_1608, E3PS74)
  uridine + ATP = UMP + ADP + H(+) [RHEA:16825]
  cytidine + ATP = CMP + ADP + H(+) [RHEA:24674]
